Clusters of the STRING functional association network
Organism: Prevotella melaninogenica ATCC 25845
Each line gives the genes, then the name.

fabF, ADK95813.1, ADK96268.1, gldE, ADK95759.1, ADK95799.1, ADK95990.1, coaE, fabHA, ADK95474.1, fabG, ADK97383.1, ADK97239.1, ADK96612.1, fabD -> Mixed, incl. Fatty acid biosynthesis, and Pantothenate and CoA biosynthesis
fabF, ADK95990.1, fabHA, ADK95474.1, fabG, fabD -> Fatty acid synthase activity
ADK96268.1, gldE, ADK95759.1, ADK95799.1, coaE -> Mixed, incl. CBS domain, and Coenzyme A biosynthesis
ADK95319.1, ADK96499.1, ADK96150.1, ADK95322.1, ADK96234.1, ADK95950.1, ADK95754.1, cdsA, ADK96320.1, ADK96475.1, ADK95481.1, der, cmk -> Mixed, incl. Glycerophospholipid metabolism, and Reproduction
ADK95319.1, ADK96499.1, ADK96150.1, ADK95322.1, ADK96234.1, cdsA, ADK96320.1 -> Mixed, incl. Glycerophospholipid metabolism, and Reproduction
ADK95950.1, ADK95754.1, ADK96475.1, ADK95481.1, der, cmk -> Mixed, incl. CMP kinase activity, and 6-phosphogluconate dehydrogenase, domain 2
ispG, ADK95917.1, ispF, ispD, ADK96016.1, ADK96381.1, ADK95633.1, ADK95593.1, ADK95574.1, ADK95704.1, ADK95302.1, ADK96296.1, ADK95362.1, ADK95829.1, dxr, ADK95276.1, ADK96091.1, dxs, uppS, ispH, ADK96657.1, ADK96801.1, ADK97197.1, ADK97107.1, ispE, mrp, ADK97001.1 -> Mixed, incl. Isoprenoid metabolic process, and AhpC/TSA family
ispG, ADK95917.1, ispF, ispD, dxr, dxs, uppS, ispH, ispE, mrp, ADK97001.1 -> Terpenoid backbone biosynthesis
ispG, ispF, ispD, ispH, ispE -> Isopentenyl diphosphate metabolic process
ADK96016.1, ADK96381.1, ADK95633.1, ADK95593.1, ADK95574.1, ADK95704.1, ADK95276.1, ADK96091.1, ADK96657.1, ADK96801.1, ADK97197.1, ADK97107.1 -> Mixed, incl. AhpC/TSA family, and ABC transporter-like, ATP-binding domain
ADK95276.1, ADK96091.1, ADK96657.1, ADK96801.1, ADK97197.1, ADK97107.1 -> Mixed, incl. CBS domain, and ABC transporter-like, ATP-binding domain
ADK96016.1, ADK96381.1, ADK95633.1, ADK95593.1, ADK95574.1, ADK95704.1 -> Mixed, incl. AhpC/TSA family, and Type 1 protein exporter
ADK96427.1, ADK95748.1, ADK95298.1, ADK95773.1, ADK96352.1, ADK95621.1, ADK95898.1, ADK96134.1, ADK96082.1, ADK96145.1, ADK95589.1, ADK95555.1, ADK95738.1, ADK96216.1, ADK95821.1, metK, ADK96001.1, ADK97158.1, ADK96976.1, ADK96917.1, ADK96846.1, ADK96600.1, ADK96717.1, ADK96993.1, ADK96674.1, ADK97069.1, ADK97357.1, ADK96824.1, ADK96984.1, hhaIM, ADK96741.1, ADK96854.1 -> Mixed, incl. Rotamase, and Long-chain fatty acid metabolic process
ADK96427.1, ADK95748.1, ADK95298.1, ADK95773.1, ADK96352.1, ADK95621.1, ADK95898.1, ADK96134.1, ADK96082.1, ADK95555.1, ADK96216.1, ADK95821.1, ADK96001.1, ADK97158.1, ADK96976.1, ADK96917.1, ADK96846.1, ADK96600.1, ADK96717.1, ADK96993.1, ADK96674.1, ADK96824.1, ADK96854.1 -> Mixed, incl. Rotamase, and Long-chain fatty acid metabolic process
ADK96427.1, ADK95748.1, ADK95298.1, ADK95773.1, ADK96352.1, ADK95621.1, ADK95898.1, ADK96134.1, ADK96082.1, ADK96216.1, ADK95821.1, ADK97158.1, ADK96917.1, ADK96846.1, ADK96674.1, ADK96824.1, ADK96854.1 -> Mixed, incl. ER-Phagosome pathway, and Long-chain fatty acid metabolic process
ADK95821.1, ADK97158.1, ADK96917.1, ADK96846.1, ADK96674.1, ADK96824.1, ADK96854.1 -> Long-chain fatty acid metabolic process, and ANK repeat
ADK95773.1, ADK96352.1, ADK95621.1, ADK95898.1, ADK96134.1, ADK96082.1, ADK96216.1 -> ER-Phagosome pathway, and Glutamine amidotransferase class-I
metK, ADK97069.1, ADK97357.1, ADK96984.1, hhaIM -> Mixed, incl. C-5 methylation of cytosine, and Mismatch repair complex
ADK95964.1, ADK96253.1, tgt, lon, ADK95489.1, ADK95765.1, ADK95246.1, ADK96176.1, queF, ADK95416.1, ADK95820.1, ADK96525.1, ADK96532.1, queC -> Mixed, incl. Queuosine metabolic process, and Cellular response to heat
ADK95964.1, tgt, queF, ADK95416.1, queC -> Queuosine metabolic process
ADK96253.1, lon, ADK95489.1, ADK95765.1, ADK95246.1 -> Mixed, incl. Cellular response to heat, and YegS/DAGK, C-terminal domain
nnrD, ADK96039.1, ADK95209.1, ADK95930.1, ADK95287.1, ADK95703.1, ADK95974.1, ADK95223.1, ADK95814.1, ADK96020.1, ADK96301.1, ADK95568.1 -> Mostly uncharacterized, incl. Copper ion binding, and Cobalamin metabolic process
nnrD, ADK96039.1, ADK95209.1, ADK95930.1, ADK95287.1, ADK95703.1, ADK95974.1 -> Mixed, incl. Copper ion binding, and Phosphomethylpyrimidine kinase
ADK95223.1, ADK95814.1, ADK96020.1, ADK96301.1, ADK95568.1 -> Mixed, incl. Cobalamin metabolic process, and MatE
ADK96065.1, ADK97098.1, ADK96592.1, rnz, recF, ADK96780.1, ADK97495.1 -> Mixed, incl. RNA 3-end processing, and dUTP metabolic process
ADK96041.1, ADK95282.1, ADK95572.1, trpS, uppP, dacA, ADK95803.1, hup, ADK97223.1, ADK96793.1, ADK97041.1, ADK96678.1, ADK97156.1, ADK97275.1, ADK97472.1, ADK96541.1, ADK96964.1, ADK96619.1, ADK96548.1, hup-2, hup-3, rimO, hup-4, ADK96888.1, ADK97469.1 -> Mixed, incl. Structural constituent of chromatin, and Von Willebrand factor (vWF) type A domain
ADK96321.1, ADK95744.1, ADK95480.1, ADK95680.1, ADK95924.1, ADK95692.1, ADK96030.1, ADK96345.1, ADK95894.1, ADK95805.1, ADK95784.1, ADK97463.1, nrdG -> Mixed, incl. Regulation of carbohydrate metabolic process, and Double-strand break repair
uppP, ADK97223.1, ADK96793.1, ADK97041.1, ADK96678.1, ADK97156.1, ADK97275.1, ADK97472.1, ADK96541.1, ADK96964.1, ADK96619.1, ADK96548.1, hup-2, hup-3, rimO -> Mixed, incl. Von Willebrand factor (vWF) type A domain, and Bacterial (prokaryotic) histone like domain
ADK97223.1, ADK96793.1, ADK97041.1, ADK97156.1, ADK97275.1, ADK97472.1, ADK96541.1, ADK96964.1, ADK96619.1, ADK96548.1 -> Mixed, incl. Von Willebrand factor (vWF) type A domain, and Smr domain
ADK97275.1, ADK97472.1, ADK96541.1, ADK96964.1, ADK96619.1 -> Von Willebrand factor (vWF) type A domain, and Biological process involved in symbiotic interaction
ADK96321.1, ADK95744.1, ADK95480.1, ADK95680.1, ADK95924.1 -> Regulation of carbohydrate metabolic process, and RNA polymerase sigma-70 region 3
ADK96041.1, ADK95282.1, ADK95572.1, trpS, dacA, ADK95803.1, hup, hup-4, ADK96888.1, ADK97469.1 -> Mixed, incl. Structural constituent of chromatin, and Phosphorus-oxygen lyase activity
ADK96041.1, ADK95282.1, ADK95572.1, trpS, dacA -> Mixed, incl. Phosphorus-oxygen lyase activity, and tRNA synthetases class I (W and Y)
ADK95803.1, hup, hup-4, ADK96888.1, ADK97469.1 -> Structural constituent of chromatin, and N-acetylmuramoyl-L-alanine amidase activity
ADK96108.1, ADK96217.1, ADK96010.1, ADK96472.1, ADK95726.1, ADK95818.1, ADK96323.1, ADK96362.1, ADK96093.1, rfbA, ADK95858.1, ADK95463.1, ADK95334.1, ADK96531.1, ADK95861.1, ADK96394.1, ADK95637.1, ADK95823.1, ADK95941.1, ADK95886.1, ADK96413.1, ADK96331.1, ADK95778.1, ADK96151.1, ADK96008.1, ADK95855.1, rfbD, radC, ADK96147.1, ADK95323.1, ADK97221.1, ADK96861.1, ADK97000.1, ADK96680.1, ADK96706.1, ADK97491.1, ADK97461.1, ADK97398.1, ADK97022.1, dinB, ADK96687.1, ADK96869.1, rfbC, galE, rfbB, ADK96840.1, ADK97155.1, ADK96955.1 -> Mixed, incl. Glycosyltransferase, and O-Antigen nucleotide sugar biosynthesis
ADK96108.1, ADK95726.1, ADK95818.1, ADK96323.1, ADK96362.1, ADK96093.1, rfbA, ADK95858.1, ADK95463.1, ADK95334.1, ADK96531.1, ADK95861.1, ADK96394.1, ADK95637.1, ADK95823.1, ADK95941.1, ADK95886.1, ADK96413.1, ADK96331.1, ADK95778.1, ADK96008.1, ADK95855.1, rfbD, ADK97221.1, ADK97398.1, ADK97022.1, dinB, ADK96687.1, ADK96869.1, rfbC, galE, rfbB, ADK96840.1, ADK97155.1 -> Mixed, incl. O-Antigen nucleotide sugar biosynthesis, and Polysaccharide biosynthetic process
ADK95726.1, ADK95818.1, ADK96323.1, ADK96362.1, rfbA, ADK95463.1, ADK95334.1, ADK96531.1, ADK95861.1, ADK96394.1, ADK95637.1, ADK95823.1, ADK95941.1, ADK95886.1, ADK96413.1, ADK96331.1, ADK95778.1, ADK96008.1, ADK95855.1, rfbD, ADK97221.1, rfbC, galE, rfbB -> Mixed, incl. O-Antigen nucleotide sugar biosynthesis, and Alpha-L-glutamate ligase-related protein, ATP-grasp domain
ADK95463.1, ADK95334.1, ADK96531.1, ADK95861.1, ADK96394.1, ADK95637.1, ADK95823.1, ADK95941.1, ADK95886.1, ADK96413.1, ADK96331.1, ADK95778.1, galE -> Mixed, incl. Alpha-L-glutamate ligase-related protein, ATP-grasp domain, and Glycosyl transferases group 1
ADK95463.1, ADK95334.1, ADK95861.1, ADK96394.1, ADK95637.1 -> Alpha-L-glutamate ligase-related protein, ATP-grasp domain, and Bacterial sugar transferase
ADK95823.1, ADK95941.1, ADK95886.1, ADK96413.1, ADK96331.1, ADK95778.1 -> Glycosyl transferases group 1, and Glycosyltransferase like family 2
